# Phytohormone action > jasmonic acid > biosynthesis > 13-lipoxygenase (LOX)

Organism: Zea mays
Source: MapMan bin assignment (MapMan store resource 537)

Genes assigned to this bin (5):
lox10 lox7 LOC103642039 ts1 lox11

Identifier: 11.7.1.2
Parent bin: Phytohormone action > jasmonic acid > biosynthesis
